Galactose metabolism in Cotesia congregata

Class: Carbohydrate metabolism. Proteins placed by automatic annotation (unreviewed entries).

Member: aldose 1-epimerase (EC 5.1.3.3). Genes: HICCMSTLAB_LOCUS11532 (A0A8J2HMB0)
  alpha-D-glucose = beta-D-glucose [RHEA:10264]
  alpha-D-galactose = beta-D-galactose [RHEA:28675]
Member: UDP-glucose 4-epimerase (EC 5.1.3.2); UDP-N-acetylglucosamine 4-epimerase (EC 5.1.3.7). Genes: HICCMSTLAB_LOCUS13150 (A0A8J2HTI1)
  UDP-alpha-D-glucose = UDP-alpha-D-galactose [RHEA:22168]
  UDP-N-acetyl-alpha-D-glucosamine = UDP-N-acetyl-alpha-D-galactosamine [RHEA:20517]
Member: aldose 1-epimerase (EC 5.1.3.3). Genes: HICCMSTLAB_LOCUS10113 (A0A8J2HH22)
  alpha-D-galactose = beta-D-galactose [RHEA:28675]
